L-lysine degradation via saccharopine pathway in Lujinxingia vulgaris

Class: Amino-acid degradation. Proteins placed by automatic annotation (unreviewed entries).

Sub-pathway: glutaryl-CoA from L-lysine
Step 6 of 6: dihydrolipoyllysine-residue succinyltransferase (EC 2.3.1.61). Genes: odhB (FRC98_17835, A0A5C6X799)
  N(6)-[(R)-dihydrolipoyl]-L-lysyl-[protein] + succinyl-CoA = N(6)-[(R)-S(8)-succinyldihydrolipoyl]-L-lysyl-[protein] + CoA [RHEA:15213]
